MapMan bin: Vesicle trafficking > post-Golgi trafficking > coat protein recruiting > ARF-GTPase guanyl-nucleotide exchange > ARF-GEF factor (BIG)
Species: Eucalyptus grandis
Database: MapMan bin assignment (PLAZA 5.0)
Identifier: 22.3.2.2.2
Parent bin: Vesicle trafficking > post-Golgi trafficking > coat protein recruiting > ARF-GTPase guanyl-nucleotide exchange

Genes assigned to this bin (3):
- LOC104419055 (brefeldin A-inhibited guanine nucleotide-exchange protein 1)
- LOC104436368 (brefeldin A-inhibited guanine nucleotide-exchange protein 5)
- LOC104444341 (brefeldin A-inhibited guanine nucleotide-exchange protein 2)
